# Amino acid metabolism > biosynthesis > glutamate family > histidine

Organism: Carica papaya
Source: MapMan bin assignment (PLAZA 5.0)

Amino acid metabolism > biosynthesis > glutamate family > histidine > ribose-phosphate diphosphokinase (2):
Cpa.g.sc33.6 Cpa.g.sc50.84

Amino acid metabolism > biosynthesis > glutamate family > histidine > ATP phosphoribosyl transferase (1):
Cpa.g.sc30.45

Amino acid metabolism > biosynthesis > glutamate family > histidine > bifunctional phosphoribosyl-ATP diphosphatase and phosphoribosyl-AMP cyclohydrolase (1):
- Cpa.g.sc139.45

Amino acid metabolism > biosynthesis > glutamate family > histidine > phosphoribosyl-formimino-AICAR-phosphate isomerase (1):
Cpa.g.sc999.2

Amino acid metabolism > biosynthesis > glutamate family > histidine > imidazoleglycerol-phosphate synthase (2):
Cpa.g.c34168, Cpa.g.sc12.277

Amino acid metabolism > biosynthesis > glutamate family > histidine > imidazoleglycerol-phosphate dehydratase (1):
- Cpa.g.sc58.111

Amino acid metabolism > biosynthesis > glutamate family > histidine > histidinol-phosphate aminotransferase (1):
Cpa.g.sc36.40

Amino acid metabolism > biosynthesis > glutamate family > histidine > histidinol-phosphate phosphatase (1):
- Cpa.g.sc106.2

Amino acid metabolism > biosynthesis > glutamate family > histidine > histidinol dehydrogenase (1):
- Cpa.g.sc139.36

Identifier: 4.1.1.2
Parent bin: Amino acid metabolism > biosynthesis > glutamate family
Child terms with annotated genes: Amino acid metabolism > biosynthesis > glutamate family > histidine > ribose-phosphate diphosphokinase (2); Amino acid metabolism > biosynthesis > glutamate family > histidine > ATP phosphoribosyl transferase (1); Amino acid metabolism > biosynthesis > glutamate family > histidine > bifunctional phosphoribosyl-ATP diphosphatase and phosphoribosyl-AMP cyclohydrolase (1); Amino acid metabolism > biosynthesis > glutamate family > histidine > phosphoribosyl-formimino-AICAR-phosphate isomerase (1); Amino acid metabolism > biosynthesis > glutamate family > histidine > imidazoleglycerol-phosphate synthase (2); Amino acid metabolism > biosynthesis > glutamate family > histidine > imidazoleglycerol-phosphate dehydratase (1); Amino acid metabolism > biosynthesis > glutamate family > histidine > histidinol-phosphate aminotransferase (1); Amino acid metabolism > biosynthesis > glutamate family > histidine > histidinol-phosphate phosphatase (1); Amino acid metabolism > biosynthesis > glutamate family > histidine > histidinol dehydrogenase (1)
